# Quorum sensing - Streptomyces solicathayae
KEGG pathway ssli02024
Organism: Streptomyces solicathayae (Prokaryotes > Bacteria > Actinomycetota > Streptomyces)
Derived from the reference map by orthology, which does not show that the pathway is active here.
Only part of this genome's gene assignments is listed here.
Class: Cellular Processes > Cellular community - prokaryotes

Genes
R2D22_09370: 3-deoxy-7-phosphoheptulonate synthase class II [K01626; EC 2.5.1.54]
R2D22_27100: 3-deoxy-7-phosphoheptulonate synthase class II [K01626; EC 2.5.1.54]
R2D22_34395: acyl-CoA synthetase [K01897; EC 6.2.1.3]
R2D22_29200: ATP-binding cassette domain-containing protein [K01996]
R2D22_04870: extracellular solute-binding protein [K02055]
secA (R2D22_22835): preprotein translocase subunit SecA [K03070; EC 7.4.2.8]
secE (R2D22_15340): preprotein translocase subunit SecE [K03073]
secG (R2D22_28260): preprotein translocase subunit SecG [K03075]
secY (R2D22_15165): preprotein translocase subunit SecY [K03076]
ffh (R2D22_10695): signal recognition particle subunit SRP54 [K03106; EC 3.6.5.4]
ftsY (R2D22_10725): fused signal recognition particle receptor [K03110]
yajC (R2D22_30545): preprotein translocase subunit YajC [K03210]
yidC (R2D22_18390): YidC/Oxa1 family membrane protein insertase [K03217]
yidC (R2D22_23350): YidC/Oxa1 family membrane protein insertase [K03217]
R2D22_34230: Crp/Fnr family transcriptional regulator [K10914]
ribD (R2D22_30880): diaminohydroxyphosphoribosylaminopyrimidine deaminase / 5-amino-6-(5-phosphoribosylamino)uracil reductase [K11752; EC 3.5.4.26, 1.1.1.193]
secD (R2D22_00500): SecD/SecF fusion protein [K12257]
R2D22_33415: APC family permease [K20265]
R2D22_27750: class I SAM-dependent methyltransferase [K20331; EC 2.1.1.349]
